EMBL GEMs Altererythrobacter marensis KCTC 22370: Transport, Inner Membrane
Organism: Altererythrobacter marensis KCTC 22370
108 reactions and 29 genes.
The model file names no subsystems; reactions are grouped by the subsystem or pathway that their identifiers have in BiGG, VMH, KEGG or MetaCyc, so a group may be only a fragment of its pathway.

1. 2-Acyl-sn-glycero-3-phosphoethanolamine (n-C12:0) transporter via facilitated diffusion (periplasm) (2AGPE120tipp)
   2-Acyl-sn-glycero-3-phosphoethanolamine (n-C12:0) [periplasm] -> 2-Acyl-sn-glycero-3-phosphoethanolamine (n-C12:0) [cytosol]

2. 2-Acyl-sn-glycero-3-phosphoethanolamine (n-C14:0) transporter via facilitated diffusion (periplasm) (2AGPE140tipp)
   2-Acyl-sn-glycero-3-phosphoethanolamine (n-C14:0) [periplasm] -> 2-Acyl-sn-glycero-3-phosphoethanolamine (n-C14:0) [cytosol]

3. 2-Acyl-sn-glycero-3-phosphoethanolamine (n-C14:1) transporter via facilitated diffusion (periplasm) (2AGPE141tipp)
   2-Acyl-sn-glycero-3-phosphoethanolamine (n-C14:1) [periplasm] -> 2-Acyl-sn-glycero-3-phosphoethanolamine (n-C14:1) [cytosol]

4. 2-Acyl-sn-glycero-3-phosphoethanolamine (n-C16:0) transporter via facilitated diffusion (periplasm) (2AGPE160tipp)
   2-Acyl-sn-glycero-3-phosphoethanolamine (n-C16:0) [periplasm] -> 2-Acyl-sn-glycero-3-phosphoethanolamine (n-C16:0) [cytosol]

5. 2-Acyl-sn-glycero-3-phosphoethanolamine (n-C16:1) transporter via facilitated diffusion (periplasm) (2AGPE161tipp)
   2-Acyl-sn-glycero-3-phosphoethanolamine (n-C16:1) [periplasm] -> 2-Acyl-sn-glycero-3-phosphoethanolamine (n-C16:1) [cytosol]

6. 2-Acyl-sn-glycero-3-phosphoethanolamine (n-C18:0) transporter via facilitated diffusion (periplasm) (2AGPE180tipp)
   2-Acyl-sn-glycero-3-phosphoethanolamine (n-C18:0) [periplasm] -> 2-Acyl-sn-glycero-3-phosphoethanolamine (n-C18:0) [cytosol]

7. 2-Acyl-sn-glycero-3-phosphoethanolamine (n-C18:1) transporter via facilitated diffusion (periplasm) (2AGPE181tipp)
   2-Acyl-sn-glycero-3-phosphoethanolamine (n-C18:1) [periplasm] -> 2-Acyl-sn-glycero-3-phosphoethanolamine (n-C18:1) [cytosol]

8. 2-Acyl-sn-glycero-3-phosphoglycerol (n-C16:1) transporter via facilitated diffusion (periplasm) (2AGPG161tipp)
   2-Acyl-sn-glycero-3-phosphoglycerol (n-C16:1) [periplasm] -> 2-Acyl-sn-glycero-3-phosphoglycerol (n-C16:1) [cytosol]

9. 4-hydroxybenzoaldehyde transport in via proton symport  (periplasm) (4HBALDt2pp)
   H+ [periplasm] + 4-Hydroxybenzaldehyde [periplasm] -> H+ [cytosol] + 4-Hydroxybenzaldehyde [cytosol]

10. Acetate reversible transport via proton symport (periplasm) (ACt2rpp)
   Acetate [periplasm] + H+ [periplasm] <-> Acetate [cytosol] + H+ [cytosol]
   Genes: WP_047807427.1

11. D-alanyl-D-alanine (DalaDala) transport via ABC system (periplasm) (ALAALAabcpp)
   ATP [cytosol] + H2O [cytosol] + D-Alanyl-D-alanine [periplasm] -> ADP [cytosol] + D-Alanyl-D-alanine [cytosol] + H+ [cytosol] + Phosphate [cytosol]

12. L-arabinose transport via proton symport (periplasm) (ARBt2rpp)
   L-Arabinose [periplasm] + H+ [periplasm] <-> L-Arabinose [cytosol] + H+ [cytosol]
   Genes: WP_082132753.1

13. Arsenite transporter via sodium antiport (periplasm) (ASO3t4pp)
   Arsenite [cytosol] + Sodium [periplasm] -> Sodium [cytosol] + Arsenite [periplasm]
   Genes: WP_047806853.1

14. Aspartate transport via proton symport (2 H) (periplasm) (ASPt2_2pp)
   L-Aspartate [periplasm] + 2 H+ [periplasm] -> L-Aspartate [cytosol] + 2 H+ [cytosol]
   Genes: WP_047807427.1

15. L-aspartate transport in via proton symport (periplasm) (ASPt2pp)
   L-Aspartate [periplasm] + H+ [periplasm] -> L-Aspartate [cytosol] + H+ [cytosol]
   Genes: WP_047805708.1

16. Beta-alanine transport in via proton symport (periplasm) (BALAt2pp)
   Beta-Alanine [periplasm] + H+ [periplasm] -> Beta-Alanine [cytosol] + H+ [cytosol]

17. Benzoate transport in via proton symport (periplasm) (BZt1pp)
   H+ [periplasm] + Benzoate [periplasm] -> H+ [cytosol] + Benzoate [cytosol]
   Genes: WP_047807427.1

18. Cadmium (Cd+2) transport out via proton antiport (periplasm) (CD2t4pp)
   Cadmium [cytosol] + H+ [periplasm] + Potassium [periplasm] -> H+ [cytosol] + Potassium [cytosol] + Cadmium [periplasm]
   Genes: WP_047806503.1 and WP_047806504.1 and WP_047806505.1 and WP_047806508.1

19. L-Cysteinylglycine (Cys-Gly) transport via ABC system (periplasm) (CGLYabcpp)
   ATP [cytosol] + H2O [cytosol] + Cys-Gly [periplasm] -> ADP [cytosol] + Cys-Gly [cytosol] + H+ [cytosol] + Phosphate [cytosol]

20. Choline transport via proton symport (periplasm) (CHLt2pp)
   Choline [periplasm] + H+ [periplasm] -> Choline [cytosol] + H+ [cytosol]
   Genes: WP_047807583.1

21. CO2 transporter via diffusion (periplasm) (CO2tpp)
   CO2 [periplasm] <-> CO2 [cytosol]
   Genes: none (spontaneous)

22. Cobalt transport out via proton antiporter (periplasm) (COBALTt4pp)
   Co2+ [cytosol] + H+ [periplasm] + Potassium [periplasm] -> H+ [cytosol] + Potassium [cytosol] + Co2+ [periplasm]
   Genes: WP_047806503.1 and WP_047806504.1 and WP_047806505.1 and WP_047806508.1

23. D-carnitine transport via ABC system (periplasm) (CRNDabcpp)
   ATP [cytosol] + H2O [cytosol] + D-Carnitine [periplasm] -> ADP [cytosol] + D-Carnitine [cytosol] + H+ [cytosol] + Phosphate [cytosol]

24. D-carnitine outward transport (H+ antiport) (CRNDt2rpp)
   D-Carnitine [periplasm] + H+ [periplasm] <-> D-Carnitine [cytosol] + H+ [cytosol]
   Genes: WP_047806078.1

25. L-carnitine outward transport (H+ antiport) (CRNt2rpp)
   L-Carnitine [periplasm] + H+ [periplasm] <-> L-Carnitine [cytosol] + H+ [cytosol]
   Genes: WP_047806078.1

26. D-alanine transport in via proton symport (periplasm) (DALAt2pp)
   D-Alanine [periplasm] + H+ [periplasm] -> D-Alanine [cytosol] + H+ [cytosol]

27. Ethanol reversible transport via diffusion (periplasm) (ETOHtrpp)
   Ethanol [periplasm] <-> Ethanol [cytosol]
   Genes: none (spontaneous)

28. Fatty-acid--CoA ligase (isobutanoate transport via vectoral Co-A coupling) (FACOAL40It2pp)
   ATP [cytosol] + Coenzyme A [cytosol] + H+ [periplasm] + Isobutyrate [periplasm] -> AMP [cytosol] + H+ [cytosol] + Diphosphate [cytosol] + Isobutyryl-CoA [cytosol]
   Genes: WP_047806425.1

29. Fatty-acid--CoA ligase (butanoate transport via vectoral Co-A coupling) (FACOAL40t2pp)
   ATP [cytosol] + Coenzyme A [cytosol] + Butyrate (n-C4:0) [periplasm] + H+ [periplasm] -> AMP [cytosol] + Butanoyl-CoA [cytosol] + H+ [cytosol] + Diphosphate [cytosol]
   Genes: WP_047806425.1

30. Fatty-acid--CoA ligase (isovalerate transport via vectoral Co-A coupling) (FACOAL50It2pp)
   ATP [cytosol] + Coenzyme A [cytosol] + H+ [periplasm] + 3-Methylbutanoic acid [periplasm] -> AMP [cytosol] + H+ [cytosol] + Diphosphate [cytosol] + Isovaleryl-CoA [cytosol]
   Genes: WP_047806425.1

31. Iron (III) transport via ABC system (GTP) (periplasm) (FE3Gabcpp)
   GTP [cytosol] + H2O [cytosol] + Fe3+ [periplasm] -> Fe3+ [cytosol] + GDP [cytosol] + H+ [cytosol] + Phosphate [cytosol]
   Genes: WP_082132963.1

32. Enterochelin transport (secretion) (FEENTERtpp)
   Enterochelin [cytosol] + H+ [periplasm] -> H+ [cytosol] + Enterochelin [periplasm]
   Genes: WP_047806045.1

33. Formamide transport (FOAMtrpp)
   Formamide [cytosol] <-> Formamide [periplasm]

34. Formate transport via diffusion (cytoplasm to periplasm) (FORtppi)
   Formate [cytosol] -> Formate [periplasm]

35. Fumarate transport via proton symport (2 H) (periplasm) (FUMt2_2pp)
   Fumarate [periplasm] + 2 H+ [periplasm] -> Fumarate [cytosol] + 2 H+ [cytosol]
   Genes: WP_047807427.1

36. D-galacturonate transport via proton symport, reversible (periplasm) (GALURt2rpp)
   D-Galacturonate [periplasm] + H+ [periplasm] <-> D-Galacturonate [cytosol] + H+ [cytosol]
   Genes: WP_047806050.1 or WP_047806747.1

37. D-glucose transport via PEP:Pyr PTS (periplasm) (GLCptspp)
   Phosphoenolpyruvate [cytosol] + D-Glucose [periplasm] -> D-Glucose 6-phosphate [cytosol] + Pyruvate [cytosol]

38. Pyruvate reversible transport via proton symport (periplasm) (PYRt2rpp)
   H+ [periplasm] + Pyruvate [periplasm] <-> H+ [cytosol] + Pyruvate [cytosol]

39. D-glucuronate transport via proton symport, reversible (periplasm) (GLCURt2rpp)
   D-Glucuronate [periplasm] + H+ [periplasm] <-> D-Glucuronate [cytosol] + H+ [cytosol]
   Genes: WP_047806050.1 or WP_047806747.1

40. L-glutamate transport via proton symport, reversible (periplasm) (GLUt2rpp)
   L-Glutamate [periplasm] + H+ [periplasm] <-> L-Glutamate [cytosol] + H+ [cytosol]
   Genes: WP_047805708.1

41. Glycerol-3-phosphate : phosphate antiporter (periplasm) (GLYC3Pt6pp)
   Phosphate [cytosol] + Glycerol 3-phosphate [periplasm] -> Glycerol 3-phosphate [cytosol] + Phosphate [periplasm]

42. Glycerol transport via channel (periplasm) (GLYCtpp)
   Glycerol [cytosol] <-> Glycerol [periplasm]
   Genes: none (spontaneous)

43. Glutathione export via ABC system (cytoplasm to periplasm) (GTHRDabc2pp)
   ATP [cytosol] + Reduced glutathione [cytosol] + H2O [cytosol] -> ADP [cytosol] + H+ [cytosol] + Phosphate [cytosol] + Reduced glutathione [periplasm]

44. H2O transport via diffusion (periplasm) (H2Otpp)
   H2O [periplasm] <-> H2O [cytosol]
   Genes: WP_047806041.1 (can also be spontaneous)

45. Hydrogen transport diffusion (periplasm) (H2tpp)
   H2 [periplasm] <-> H2 [cytosol]
   Genes: none (spontaneous)

46. Hexanoate transport via proton symport, reversible (periplasm) (HEXt2rpp)
   H+ [periplasm] + Hexanoate (n-C6:0) [periplasm] <-> H+ [cytosol] + Hexanoate (n-C6:0) [cytosol]

47. Hypoxanthine transport (periplasm) (HYXNtpp)
   Hypoxanthine [periplasm] <-> Hypoxanthine [cytosol]

48. L-isoleucine reversible transport via proton symport (periplasm) (ILEt2rpp)
   H+ [periplasm] + L-Isoleucine [periplasm] <-> H+ [cytosol] + L-Isoleucine [cytosol]

49. L-alanyl-D-glutamate transport in via proton symport (periplasm) (LALADGLUtpp)
   L-alanine-D-glutamate [periplasm] + H+ [periplasm] -> L-alanine-D-glutamate [cytosol] + H+ [cytosol]
   Genes: WP_047807196.1 or WP_047807865.1

50. L-alanyl-L-glutamate transport in via proton symport (periplasm) (LALALGLUtpp)
   L-alanine-L-glutamate [periplasm] + H+ [periplasm] -> L-alanine-L-glutamate [cytosol] + H+ [cytosol]
   Genes: WP_047807196.1 or WP_047807865.1

51. D-Malate transport via proton symport (2 H) (periplasm) (MALDt2_2pp)
   2 H+ [periplasm] + D-Malate [periplasm] -> 2 H+ [cytosol] + D-Malate [cytosol]
   Genes: WP_047807427.1

52. Malate transport via proton symport (2 H) (periplasm) (MALt2_2pp)
   2 H+ [periplasm] + L-Malate [periplasm] -> 2 H+ [cytosol] + L-Malate [cytosol]
   Genes: WP_047807427.1

53. Methanol reversible transport via diffusion (periplasm) (MEOHtrpp)
   Methanol [periplasm] <-> Methanol [cytosol]
   Genes: none (spontaneous)

54. Nickel transport out via antiport (periplasm) (NI2t4pp)
   Nickel [cytosol] + H+ [periplasm] + Potassium [periplasm] -> H+ [cytosol] + Potassium [cytosol] + Nickel [periplasm]
   Genes: WP_047806503.1 and WP_047806504.1 and WP_047806505.1 and WP_047806508.1

55. Oxaloacetate transport via proton symport 2 H  periplasm (OAAt2_2pp)
   2 H+ [periplasm] + Oxaloacetate [periplasm] -> 2 H+ [cytosol] + Oxaloacetate [cytosol]
   Genes: WP_047805524.1 or WP_047807427.1

56. Orotate transport via proton symport (2 H) (periplasm) (OROTt2_2pp)
   2 H+ [periplasm] + Orotate [periplasm] -> 2 H+ [cytosol] + Orotate [cytosol]
   Genes: WP_047807427.1

57. Phosphatidate transport via ABC system (n-C12:0, periplasm) (PA120abcpp)
   ATP [cytosol] + H2O [cytosol] + 1,2-didodecanoyl-sn-glycerol 3-phosphate [cytosol] -> ADP [cytosol] + H+ [cytosol] + Phosphate [cytosol] + 1,2-didodecanoyl-sn-glycerol 3-phosphate [periplasm]
   Genes: WP_047806749.1 or WP_082132934.1

58. Phosphatidate transport via ABC system (n-C14:0, periplasm) (PA140abcpp)
   ATP [cytosol] + H2O [cytosol] + 1,2-ditetradecanoyl-sn-glycerol 3-phosphate [cytosol] -> ADP [cytosol] + H+ [cytosol] + Phosphate [cytosol] + 1,2-ditetradecanoyl-sn-glycerol 3-phosphate [periplasm]
   Genes: WP_047806749.1 or WP_082132934.1

59. Phosphatidate transport via ABC system (n-C14:1, periplasm) (PA141abcpp)
   ATP [cytosol] + H2O [cytosol] + 1,2-ditetradec-7-enoyl-sn-glycerol 3-phosphate [cytosol] -> ADP [cytosol] + H+ [cytosol] + Phosphate [cytosol] + 1,2-ditetradec-7-enoyl-sn-glycerol 3-phosphate [periplasm]
   Genes: WP_047806749.1 or WP_082132934.1

60. Phosphatidate transport via ABC system (n-C16:0, periplasm) (PA160abcpp)
   ATP [cytosol] + H2O [cytosol] + 1,2-dihexadecanoyl-sn-glycerol 3-phosphate [cytosol] -> ADP [cytosol] + H+ [cytosol] + Phosphate [cytosol] + 1,2-dihexadecanoyl-sn-glycerol 3-phosphate [periplasm]
   Genes: WP_047806749.1 or WP_082132934.1

61. Phosphatidate transport via ABC system (n-C16:1, periplasm) (PA161abcpp)
   ATP [cytosol] + H2O [cytosol] + 1,2-dihexadec-9-enoyl-sn-glycerol 3-phosphate [cytosol] -> ADP [cytosol] + H+ [cytosol] + Phosphate [cytosol] + 1,2-dihexadec-9-enoyl-sn-glycerol 3-phosphate [periplasm]
   Genes: WP_047806749.1 or WP_082132934.1

62. Phosphatidate transport via ABC system (n-C18:0, periplasm) (PA180abcpp)
   ATP [cytosol] + H2O [cytosol] + 1,2-dioctadecanoyl-sn-glycerol 3-phosphate [cytosol] -> ADP [cytosol] + H+ [cytosol] + Phosphate [cytosol] + 1,2-dioctadecanoyl-sn-glycerol 3-phosphate [periplasm]
   Genes: WP_047806749.1 or WP_082132934.1

63. Phosphatidate transport via ABC system (n-C18:1, periplasm) (PA181abcpp)
   ATP [cytosol] + H2O [cytosol] + 1,2-dioctadec-11-enoyl-sn-glycerol 3-phosphate [cytosol] -> ADP [cytosol] + H+ [cytosol] + Phosphate [cytosol] + 1,2-dioctadec-11-enoyl-sn-glycerol 3-phosphate [periplasm]
   Genes: WP_047806749.1 or WP_082132934.1

64. Phosphatidylethanolamine transport via ABC system (n-C12:0, periplasm) (PE120abcpp)
   ATP [cytosol] + H2O [cytosol] + Phosphatidylethanolamine (didodecanoyl, n-C12:0) [cytosol] -> ADP [cytosol] + H+ [cytosol] + Phosphate [cytosol] + Phosphatidylethanolamine (didodecanoyl, n-C12:0) [periplasm]
   Genes: WP_047806749.1 or WP_082132934.1

65. Phosphatidylethanolamine transport via ABC system (n-C14:0, periplasm) (PE140abcpp)
   ATP [cytosol] + H2O [cytosol] + Phosphatidylethanolamine (ditetradecanoyl, n-C14:0) [cytosol] -> ADP [cytosol] + H+ [cytosol] + Phosphate [cytosol] + Phosphatidylethanolamine (ditetradecanoyl, n-C14:0) [periplasm]
   Genes: WP_047806749.1 or WP_082132934.1

66. Phosphatidylethanolamine transport via ABC system (n-C14:1, periplasm) (PE141abcpp)
   ATP [cytosol] + H2O [cytosol] + Phosphatidylethanolamine (ditetradec-7-enoyl, n-C14:1) [cytosol] -> ADP [cytosol] + H+ [cytosol] + Phosphate [cytosol] + Phosphatidylethanolamine (ditetradec-7-enoyl, n-C14:1) [periplasm]
   Genes: WP_047806749.1 or WP_082132934.1

67. Phosphatidylethanolamine transport via ABC system (n-C16:0, periplasm) (PE160abcpp)
   ATP [cytosol] + H2O [cytosol] + Phosphatidylethanolamine (dihexadecanoyl, n-C16:0) [cytosol] -> ADP [cytosol] + H+ [cytosol] + Phosphate [cytosol] + Phosphatidylethanolamine (dihexadecanoyl, n-C16:0) [periplasm]
   Genes: WP_047806749.1 or WP_082132934.1

68. Phosphatidylethanolamine transport via ABC system (n-C16:1, periplasm) (PE161abcpp)
   ATP [cytosol] + H2O [cytosol] + Phosphatidylethanolamine (dihexadec-9enoyl, n-C16:1) [cytosol] -> ADP [cytosol] + H+ [cytosol] + Phosphate [cytosol] + Phosphatidylethanolamine (dihexadec-9enoyl, n-C16:1) [periplasm]
   Genes: WP_047806749.1 or WP_082132934.1

69. Phosphatidylethanolamine transport via ABC system (n-C18:0, periplasm) (PE180abcpp)
   ATP [cytosol] + H2O [cytosol] + Phosphatidylethanolamine (dioctadecanoyl, n-C18:0) [cytosol] -> ADP [cytosol] + H+ [cytosol] + Phosphate [cytosol] + Phosphatidylethanolamine (dioctadecanoyl, n-C18:0) [periplasm]
   Genes: WP_047806749.1 or WP_082132934.1

70. Phosphatidylethanolamine transport via ABC system (n-C18:1, periplasm) (PE181abcpp)
   ATP [cytosol] + H2O [cytosol] + Phosphatidylethanolamine (dioctadec-11-enoyl, n-C18:1) [cytosol] -> ADP [cytosol] + H+ [cytosol] + Phosphate [cytosol] + Phosphatidylethanolamine (dioctadec-11-enoyl, n-C18:1) [periplasm]
   Genes: WP_047806749.1 or WP_082132934.1

71. Phosphatidylglycerol transport via ABC system (n-C12:0, periplasm) (PG120abcpp)
   ATP [cytosol] + H2O [cytosol] + Phosphatidylglycerol (didodecanoyl, n-C12:0) [cytosol] -> ADP [cytosol] + H+ [cytosol] + Phosphate [cytosol] + Phosphatidylglycerol (didodecanoyl, n-C12:0) [periplasm]
   Genes: WP_047806749.1 or WP_082132934.1

72. Phosphatidylglycerol transport via ABC system (n-C14:0, periplasm) (PG140abcpp)
   ATP [cytosol] + H2O [cytosol] + Phosphatidylglycerol (ditetradecanoyl, n-C14:0) [cytosol] -> ADP [cytosol] + H+ [cytosol] + Phosphate [cytosol] + Phosphatidylglycerol (ditetradecanoyl, n-C14:0) [periplasm]
   Genes: WP_047806749.1 or WP_082132934.1

73. Phosphatidylglycerol transport via ABC system (n-C14:1, periplasm) (PG141abcpp)
   ATP [cytosol] + H2O [cytosol] + Phosphatidylglycerol (ditetradec-7-enoyl, n-C14:1) [cytosol] -> ADP [cytosol] + H+ [cytosol] + Phosphate [cytosol] + Phosphatidylglycerol (ditetradec-7-enoyl, n-C14:1) [periplasm]
   Genes: WP_047806749.1 or WP_082132934.1

74. Phosphatidylglycerol transport via ABC system (n-C16:0, periplasm) (PG160abcpp)
   ATP [cytosol] + H2O [cytosol] + Phosphatidylglycerol (dihexadecanoyl, n-C16:0) [cytosol] -> ADP [cytosol] + H+ [cytosol] + Phosphate [cytosol] + Phosphatidylglycerol (dihexadecanoyl, n-C16:0) [periplasm]
   Genes: WP_047806749.1 or WP_082132934.1

75. Phosphatidylglycerol transport via ABC system (n-C16:1, periplasm) (PG161abcpp)
   ATP [cytosol] + H2O [cytosol] + Phosphatidylglycerol (dihexadec-9-enoyl, n-C16:1) [cytosol] -> ADP [cytosol] + H+ [cytosol] + Phosphate [cytosol] + Phosphatidylglycerol (dihexadec-9-enoyl, n-C16:1) [periplasm]
   Genes: WP_047806749.1 or WP_082132934.1

76. Phosphatidylglycerol transport via ABC system (n-C18:0, periplasm) (PG180abcpp)
   ATP [cytosol] + H2O [cytosol] + Phosphatidylglycerol (dioctadecanoyl, n-C18:0) [cytosol] -> ADP [cytosol] + H+ [cytosol] + Phosphate [cytosol] + Phosphatidylglycerol (dioctadecanoyl, n-C18:0) [periplasm]
   Genes: WP_047806749.1 or WP_082132934.1

77. Phosphatidylglycerol transport via ABC system (n-C18:1, periplasm) (PG181abcpp)
   ATP [cytosol] + H2O [cytosol] + Phosphatidylglycerol (dioctadec-11-enoyl, n-C18:1) [cytosol] -> ADP [cytosol] + H+ [cytosol] + Phosphate [cytosol] + Phosphatidylglycerol (dioctadec-11-enoyl, n-C18:1) [periplasm]
   Genes: WP_047806749.1 or WP_082132934.1

78. Phosphatidylglycerophosphate transport via ABC system (n-C12:0, periplasm) (PGP120abcpp)
   ATP [cytosol] + H2O [cytosol] + Phosphatidylglycerophosphate (didodecanoyl, n-C12:0) [cytosol] -> ADP [cytosol] + H+ [cytosol] + Phosphate [cytosol] + Phosphatidylglycerophosphate (didodecanoyl, n-C12:0) [periplasm]
   Genes: WP_047806749.1 or WP_082132934.1

79. Phosphatidylglycerophosphate transport via ABC system (n-C14:0, periplasm) (PGP140abcpp)
   ATP [cytosol] + H2O [cytosol] + Phosphatidylglycerophosphate (ditetradecanoyl, n-C14:0) [cytosol] -> ADP [cytosol] + H+ [cytosol] + Phosphate [cytosol] + Phosphatidylglycerophosphate (ditetradecanoyl, n-C14:0) [periplasm]
   Genes: WP_047806749.1 or WP_082132934.1

80. Phosphatidylglycerophosphate transport via ABC system (n-C14:1, periplasm) (PGP141abcpp)
   ATP [cytosol] + H2O [cytosol] + Phosphatidylglycerophosphate (ditetradec-7-enoyl, n-C14:1) [cytosol] -> ADP [cytosol] + H+ [cytosol] + Phosphate [cytosol] + Phosphatidylglycerophosphate (ditetradec-7-enoyl, n-C14:1) [periplasm]
   Genes: WP_047806749.1 or WP_082132934.1

81. Phosphatidylglycerophosphate transport via ABC system (n-C16:0, periplasm) (PGP160abcpp)
   ATP [cytosol] + H2O [cytosol] + Phosphatidylglycerophosphate (dihexadecanoyl, n-C16:0) [cytosol] -> ADP [cytosol] + H+ [cytosol] + Phosphate [cytosol] + Phosphatidylglycerophosphate (dihexadecanoyl, n-C16:0) [periplasm]
   Genes: WP_047806749.1 or WP_082132934.1

82. Phosphatidylglycerophosphate transport via ABC system (n-C16:1, periplasm) (PGP161abcpp)
   ATP [cytosol] + H2O [cytosol] + Phosphatidylglycerophosphate (dihexadec-9-enoyl, n-C16:1) [cytosol] -> ADP [cytosol] + H+ [cytosol] + Phosphate [cytosol] + Phosphatidylglycerophosphate (dihexadec-9-enoyl, n-C16:1) [periplasm]
   Genes: WP_047806749.1 or WP_082132934.1

83. Phosphatidylglycerophosphate transport via ABC system (n-C18:0, periplasm) (PGP180abcpp)
   ATP [cytosol] + H2O [cytosol] + Phosphatidylglycerophosphate (dioctadecanoyl, n-C18:0) [cytosol] -> ADP [cytosol] + H+ [cytosol] + Phosphate [cytosol] + Phosphatidylglycerophosphate (dioctadecanoyl, n-C18:0) [periplasm]
   Genes: WP_047806749.1 or WP_082132934.1

84. Phosphatidylglycerophosphate transport via ABC system (n-C18:1, periplasm) (PGP181abcpp)
   ATP [cytosol] + H2O [cytosol] + Phosphatidylglycerophosphate (dioctadec-11-enoyl, n-C18:1) [cytosol] -> ADP [cytosol] + H+ [cytosol] + Phosphate [cytosol] + Phosphatidylglycerophosphate (dioctadec-11-enoyl, n-C18:1) [periplasm]
   Genes: WP_047806749.1 or WP_082132934.1

85. Inorganic diphosphatase (one proton translocation) (periplasm) (PPA_1pp), EC 3.6.1.1
   H2O [cytosol] + Diphosphate [cytosol] -> 2 Phosphate [cytosol] + H+ [periplasm]
   Genes: WP_047806240.1

86. Na+/Propionate symporter (periplasm) (PPAt4pp)
   Sodium [periplasm] + Propionate (n-C3:0) [periplasm] -> Sodium [cytosol] + Propionate (n-C3:0) [cytosol]
   Genes: WP_047806783.1

87. L-Prolinylglycine (Pro-Gly) transport via ABC system (periplasm) (PROGLYabcpp)
   ATP [cytosol] + H2O [cytosol] + L-Prolinylglycine [periplasm] -> ADP [cytosol] + H+ [cytosol] + Phosphate [cytosol] + L-Prolinylglycine [cytosol]

88. L-proline reversible transport via proton symport (periplasm) (PROt2rpp)
   H+ [periplasm] + L-Proline [periplasm] <-> H+ [cytosol] + L-Proline [cytosol]
   Genes: WP_047806078.1

89. Na+/Proline-L symporter (periplasm) (PROt4pp)
   Sodium [periplasm] + L-Proline [periplasm] -> Sodium [cytosol] + L-Proline [cytosol]
   Genes: WP_047806783.1

90. Toluene transport via diffusion (TOLtpp)
   Toluene [periplasm] <-> Toluene [cytosol]

91. L-valine reversible transport via proton symport (periplasm) (VALt2rpp)
   H+ [periplasm] + L-Valine [periplasm] <-> H+ [cytosol] + L-Valine [cytosol]

92. Zinc transport out via antiport (periplasm) (ZN2t4pp)
   Zinc [cytosol] + H+ [periplasm] + Potassium [periplasm] -> H+ [cytosol] + Potassium [cytosol] + Zinc [periplasm]
   Genes: WP_047806503.1 and WP_047806504.1 and WP_047806505.1 and WP_047806508.1

93. Arsenate reversible transport via symport (periplasm) (ASO4rt2rpp)
   H+ [periplasm] + Arsenate [periplasm] <-> Arsenate [cytosol] + H+ [cytosol]

94. Arsenate transporter via sodium antiport (periplasm) (ASO4t4pp)
   Arsenate [cytosol] + Sodium [periplasm] -> Sodium [cytosol] + Arsenate [periplasm]
   Genes: WP_047806853.1

95. L-cysteine uptake via ABC system (periplasm) (CYSabcpp), EC 3.6.3.21
   ATP [cytosol] + H2O [cytosol] + L-Cysteine [periplasm] -> ADP [cytosol] + L-Cysteine [cytosol] + H+ [cytosol] + Phosphate [cytosol]

96. L-cysteine export via facilitated transport (CYStpp)
   L-Cysteine [cytosol] -> L-Cysteine [periplasm]
   Genes: WP_047805714.1 or WP_047806534.1

97. D-arabinose transport via proton symport (periplasm) (DARBt2rpp)
   H+ [periplasm] + D Arabinose [periplasm] -> H+ [cytosol] + D Arabinose [cytosol]
   Genes: WP_082132753.1

98. D-arabinose transport via proton antiport (periplasm) (DARBt3ipp)
   H+ [periplasm] + D Arabinose [cytosol] -> H+ [cytosol] + D Arabinose [periplasm]

99. Iron (II) transport via ABC system (GTP) (periplasm) (FE2Gabcpp)
   GTP [cytosol] + H2O [cytosol] + Fe2+ [periplasm] -> Fe2+ [cytosol] + GDP [cytosol] + H+ [cytosol] + Phosphate [cytosol]
   Genes: WP_082132963.1

100. Iron(II) transport out via antiport (periplasm) (FE2t4pp)
   Fe2+ [cytosol] + H+ [periplasm] + Potassium [periplasm] -> H+ [cytosol] + Potassium [cytosol] + Fe2+ [periplasm]
   Genes: WP_047806503.1 and WP_047806504.1 and WP_047806505.1 and WP_047806508.1

101. Indole transport via proton symport, irreversible (periplasm) (INDOLEt2pp)
   H+ [cytosol] + Indole [cytosol] -> H+ [periplasm] + Indole [periplasm]
   Genes: WP_047806636.1 or (WP_047806636.1 and WP_047806637.1) or (WP_047806636.1 and WP_047806637.1 and WP_047807265.1)

102. Indole transport via proton symport, reversible (periplasm) (INDOLEt2rpp)
   H+ [periplasm] + Indole [periplasm] <-> H+ [cytosol] + Indole [cytosol]

103. Melibiose transport in via symport (periplasm) (MELIBt2pp)
   H+ [periplasm] + Melibiose [periplasm] -> H+ [cytosol] + Melibiose [cytosol]
   Genes: WP_053043826.1

104. Melibiose transport in via antiport (periplasm) (MELIBt3ipp)
   Melibiose [cytosol] + H+ [periplasm] -> H+ [cytosol] + Melibiose [periplasm]

105. Succinate transport via proton symport (2 H) (periplasm) (SUCCt2_2pp)
   2 H+ [periplasm] + Succinate [periplasm] -> 2 H+ [cytosol] + Succinate [cytosol]
   Genes: WP_047807427.1

106. Succinate transport out via proton antiport (periplasm) (SUCCt3pp)
   Succinate [cytosol] + H+ [periplasm] -> H+ [cytosol] + Succinate [periplasm]

107. L-threonine efflux transport via proton antiport (periplasm) (THRt2pp)
   L-Threonine [cytosol] + H+ [periplasm] -> H+ [cytosol] + L-Threonine [periplasm]
   Genes: WP_047805524.1

108. L-threonine reversible transport via proton symport (periplasm) (THRt2rpp)
   H+ [periplasm] + L-Threonine [periplasm] <-> H+ [cytosol] + L-Threonine [cytosol]

Genes: WP_047807427.1, WP_082132753.1, WP_047806853.1, WP_047805708.1, WP_047806503.1, WP_047806504.1, WP_047806505.1, WP_047806508.1, WP_047807583.1, WP_047806078.1, WP_047805714.1, WP_047806534.1, WP_047806425.1, WP_082132963.1, WP_047806045.1, WP_047806050.1, WP_047806747.1, WP_047806041.1, WP_047806636.1, WP_047806637.1, WP_047807265.1, WP_047807196.1, WP_047807865.1, WP_053043826.1, WP_047805524.1, WP_047806749.1, WP_082132934.1, WP_047806240.1, WP_047806783.1